# Starch and sucrose metabolism - Roseobacter denitrificans
KEGG pathway rde00500
Organism: Roseobacter denitrificans (Prokaryotes > Bacteria > Alphaproteobacteria > Roseobacter)
The steps and any description are KEGG's general ones. This genome's genes are matched to them by orthology.
Class: Metabolism > Carbohydrate metabolism

Glycogen biosynthesis, glucose-1P => glycogen/starch (module M00854, complete in this genome):
1. D-Glucose 1-phosphate => UDP-glucose. UTP + D-Glucose 1-phosphate <=> Diphosphate + UDP-glucose (R00289, EC 2.7.7.9). Catalysed by UTP--glucose-1-phosphate uridylyltransferase: gtaB (RD1_0374).
2. UDP-glucose => Amylose. Reaction R00292. No gene is listed for this step.
3. From the substrate of step 1: D-Glucose 1-phosphate => ADP-glucose. ATP + D-Glucose 1-phosphate <=> Diphosphate + ADP-glucose (R00948, EC 2.7.7.27). Catalysed by glucose-1-phosphate adenylyltransferase: glgC (RD1_2874).
4. ADP-glucose => Amylose. ADP-glucose + Amylose <=> ADP + Amylose (R02421, EC 2.4.1.21). Catalysed by starch synthase: RD1_2873.
5. Amylose <=> Starch (R02110, EC 2.4.1.18). Catalysed by 1,4-alpha-glucan branching enzyme: glgB (RD1_2875).

Glycogen degradation, glycogen => glucose-6P (module M00855, partly present):
1. Starch => D-Glucose 1-phosphate. Starch + Orthophosphate <=> Amylose + D-Glucose 1-phosphate (R02111, EC 2.4.1.1). Catalysed by glycogen phosphorylase: glgP (RD1_2876); 4-alpha-glucanotransferase: malQ (RD1_2871).
2. D-Glucose 1-phosphate <=> D-Glucose 6-phosphate (R08639, EC 5.4.2.2). Catalysed by phosphoglucomutase: pgm (RD1_2870).

Further reactions:
* Starch => Maltodextrin. Starch + n H2O <=> (n+1) Maltodextrin (R11261, EC 3.2.1.68). Catalysed by isoamylase: glgX (RD1_2872).
* D-Glucose => D-Glucose 6-phosphate. ATP + D-Glucose <=> ADP + D-Glucose 6-phosphate (R00299, EC 2.7.1.2). Catalysed by glucokinase: glk (RD1_3776).
* D-Glucose 6-phosphate <=> D-Fructose 6-phosphate (R00771, EC 5.3.1.9). Catalysed by glucose-6-phosphate isomerase: pgi (RD1_2720).
* Cellobiose => D-Glucose. Cellobiose + H2O <=> 2 D-Glucose (R00306, EC 3.2.1.21). Catalysed by beta-glucosidase: bglA (RD1_2318).
* Cellodextrin => Cellobiose + D-Glucose. Cellodextrin + (n-2) H2O <=> (n-2) D-Glucose + Cellobiose (R02887, EC 3.2.1.21). Catalysed by beta-glucosidase: bglA.
* Maltose => D-Glucose. Maltose + H2O <=> 2 D-Glucose (R00028, EC 3.2.1.20). Catalysed by alpha-glucosidase: aglA (RD1_2326).
* Maltose => D-Glucose + Amylose. Amylose + n D-Glucose <=> n Maltose (R05196, EC 2.4.1.25). Catalysed by 4-alpha-glucanotransferase: malQ.
* Sucrose => D-Glucose + D-Fructose. Sucrose + H2O <=> D-Fructose + D-Glucose (R00801, EC 3.2.1.20). Catalysed by alpha-glucosidase: aglA.
* D-Fructose => D-Fructose 6-phosphate. ATP + D-Fructose <=> ADP + D-Fructose 6-phosphate (R00760, EC 2.7.1.4). Catalysed by fructokinase: frk (RD1_2877).
* Sucrose <=> D-Fructose + D-Glucose 1-phosphate. Sucrose + Orthophosphate <=> D-Fructose + D-Glucose 1-phosphate (R00803, EC 2.4.1.7). Catalysed by sucrose phosphorylase: gtfA (RD1_3715).
* beta-D-Glucoside => D-Glucose. beta-D-Glucoside + H2O <=> D-Glucose + ROH (R03527, EC 3.2.1.21). Catalysed by beta-glucosidase: bglA.

Modules complete in this genome:
* Glycogen biosynthesis, glucose-1P => glycogen/starch (M00854)
